7-cyano-7-deazaguanine biosynthesis in Flavobacterium magnum

Class: Purine metabolism. Proteins placed by automatic annotation (unreviewed entries).

Member: 6-carboxytetrahydropterin synthase (EC 4.1.2.50). Genes: HYN48_06825 (A0A2S0RGH3), HYN48_03955 (A0A2S0RJJ9)
  7,8-dihydroneopterin 3'-triphosphate + H2O = 6-carboxy-5,6,7,8-tetrahydropterin + triphosphate + acetaldehyde + 2 H(+) [RHEA:27966]
Member: 7-carboxy-7-deazaguanine synthase (EC 4.3.99.3). Genes: queE (HYN48_05935, A0A2S0RG23)
  6-carboxy-5,6,7,8-tetrahydropterin + H(+) = 7-carboxy-7-carbaguanine + NH4(+) [RHEA:27974]
